pyridoxal 5'-phosphate biosynthesis II

Organism: Rosa chinensis
Source: RchinensisCyc enzyme list, placed on PMN pathways by enzyme name (computationally predicted pathway/genome database)

Identifier: PWY-6466
Synonyms: vitamin B6 biosynthesis
Pathway class: Vitamin B6 Biosynthesis
Linked pathways: pyridoxal 5'-phosphate -> 4-amino-2-methyl-5-diphosphomethylpyrimidine biosynthesis II; D-glyceraldehyde 3-phosphate -> Glycolysis; D-ribose 5-phosphate -> pentose phosphate pathway (non-oxidative branch); L-glutamine -> L-glutamine biosynthesis I
Evidence in the reference record: experimental
References: PMID 20919991, 15771487, 16157873, 19523954, 14764090, 12271461, 12649274, 9791124

Summary (from the reference record of this pathway):
Pyridoxal-5'-phosphate (PLP, vitamin B6) is an essential cofactor in all living systems [PMID 7748903]. It plays an important role in amino acid and carbohydrate metabolism and has also been implicated in singlet oxygen resistance [PMID 11701851]. Some anaerobic bacteria, such as E. coli, synthsize pyridoxal 5'-phosphate from D-erythrose-4-phosphate and 1-deoxy-D-xylulose 5-phosphate in a multistep pathway, as described in pyridoxal 5'-phosphate biosynthesis I in MetaCyc. However, most bacteria, as well as archaebacteria, fungi, and plants synthesize PLP in a single complex reaction, as described in here. The reaction is catalyzed by the pyridoxal 5'-phosphate synthase complex, a dimeric complex that includes two different subunits [PMID 16030023]. The glutamine hydrolase subunit (encoded by pdxT) catalyzes the hydrolysis of L-glutamine, producing L-glutamate and ammonia [PMID 14585832]. The ammonia is not released from the enzyme - instead, it is channeled to the active site of the synthase subunit (pdxS) by a 100Å tunnel. The synthase subunit (Pdx1, pdxS) condenses the ammonium with D-ribose-5-phosphate and D-glyceraldehyde-3-phosphate in a complex series of reactions and produces pyridoxal 5'-phosphate [PMID 18271580]. The purified proteins have been used in vitro in a reconstituted system [PMID 15771487], and a detailed model for the enzyme's mechanism has been suggested [PMID 17189272, 18271580, 18260082, 18516049].

Reactions in order:
1. aldehydo-D-ribose 5-phosphate + D-glyceraldehyde 3-phosphate + L-glutamine => H+ + pyridoxal 5'-phosphate + L-glutamate + phosphate + 3 H2O (EC 4.3.3.6; RXN-11322)
   enzyme: pyridoxal 5'-phosphate synthase, encoded by RcHm_v2.0_Chr5g0059641, RcHm_v2.0_Chr5g0069681, RcHm_v2.0_Chr3g0463101, RcHm_v2.0_Chr2g0138251, RcHm_v2.0_Chr1g0327251

Genes (5): RcHm_v2.0_Chr5g0059641, RcHm_v2.0_Chr5g0069681, RcHm_v2.0_Chr3g0463101, RcHm_v2.0_Chr2g0138251, RcHm_v2.0_Chr1g0327251
